# Serine Biosynthesis and Metabolism (SMP0397317)

Organism: Methylococcus capsulatus
Category: Metabolite Pathway / Metabolic
Propagated by homology from SMP0000829

## Summary
Serine biosynthesis is a major metabolic pathway in E. coli. Its end product, serine, is not only used in protein synthesis, but also as a precursor for the biosynthesis of glycine, cysteine, tryptophan, and phospholipids. In addition, it directly or indirectly serves as a source of one-carbon units for the biosynthesis of various compounds. The biosynthesis of serine starts with 3-phosphoglyceric acid being metabolized by a NAD driven D-3-phosphoglycerate dehydrogenase / α-ketoglutarate reductase resulting in the release of a NADH, a hydrogen ion and a phosphohydroxypyruvic acid. The latter compound then interacts with an L-glutamic acid through a 3-phosphoserine aminotransferase / phosphohydroxythreonine aminotransferase resulting in oxoglutaric acid and DL-D-phosphoserine. The DL-D-phosphoserine can also be imported into the cytoplasm through a phosphonate ABC transporter. The DL-D-phosphoserine is dephosphorylated by interacting with a water molecule through a phosphoserine phosphatase resulting in the release of a phosphate and an L-serine L-serine is then metabolized by being dehydrated through either a L-serine dehydratase 2 or a L-serine dehydratase 1 resulting in the release of a water molecule, a hydrogen ion and a 2-aminoacrylic acid. The latter compound is an isomer of a 2-iminopropanoate which reacts spontaneously with a water molecule and a hydrogen ion resulting in the release of Ammonium and pyruvic acid. Pyruvic acid then interacts with a coenzyme A through a NAD driven pyruvate dehydrogenase complex resulting in the release of a NADH, a carbon dioxide and an acetyl-CoA.

## Reactions among these elements
1. 2-Aminoacrylic acid => 2-iminopropanoate
2. 2-iminopropanoate + Water + Hydrogen Ion => Ammonium + Pyruvic acid
3. NAD + Coenzyme A + Pyruvic acid => Acetyl-CoA + Carbon dioxide + NADH

## Compounds and other labels in the diagram
2-Aminoacrylic acid; 2-iminopropanoate; 3-Phosphoglyceric acid; 4Fe-4S; Acetyl-CoA; Adenosine diphosphate; Adenosine triphosphate; Ammonium; Carbon dioxide; Coenzyme A; DL-O-Phosphoserine; Hydrogen Ion; L-Glutamic acid; L-Serine; NAD; NADH; Oxoglutaric acid; Phosphate; Phosphohydroxypyruvic acid; Protein; Pyruvic acid; Water